(3E)-4,8-dimethylnona-1,3,7-triene biosynthesis I

Organism: Zea mays Ms71
Source: MaizeGDB_E2P2_Ms71 E2P2 pathway table (computationally predicted pathway/genome database)

Steps:
1. (2E,6E)-farnesyl diphosphate + H2O => (3S,6E)-nerolidol + diphosphate (EC 4.2.3.48; RXN-8616)
   enzyme: (3S,6E)-nerolidol synthase, encoded by Zm00035ab215140, Zm00035ab215150, Zm00035ab215170, Zm00035ab237880, Zm00035ab237900
2. H+ + (3S,6E)-nerolidol + NADPH + dioxygen => (3E)-4,8-dimethylnona-1,3,7-triene + but-1-en-3-one + NADP+ + 2 H2O (EC 1.14.13; RXN-11911)
   no enzyme is linked to this step in the database
3. (2E,6E)-farnesyl diphosphate + H2O => (3R,6E)-nerolidol + diphosphate (EC 4.2.3.49; RXN-11575)
   no enzyme is linked to this step in the database
4. H+ + (3R,6E)-nerolidol + NADPH + dioxygen => (3E)-4,8-dimethylnona-1,3,7-triene + but-1-en-3-one + NADP+ + 2 H2O (EC 1.14.13; RXN-8619)
   no enzyme is linked to this step in the database

Genes (5): Zm00035ab215140, Zm00035ab215150, Zm00035ab215170, Zm00035ab237880, Zm00035ab237900

Identifier: PWY-5434
Synonyms: nerolidol biosynthesis; 4,8-dimethyl-1,3(E),7-nonatriene biosynthesis; DMNT biosynthesis
Pathway class: (3E)-4,8-dimethylnona-1,3,7-triene biosynthesis
Linked pathways: (2E,6E)-farnesyl diphosphate -> trans, trans-farnesyl diphosphate biosynthesis
Evidence in the reference record: experimental
References: PMID 12481088, 10805454, 16580034, 10482672, 11607499, 15796607

Summary (from the reference record of this pathway):
General Background The two acyclic homoterpenes (3E)-4,8-dimethylnona-1,3,7-triene (DMNT) and 4,8,12-trimethyl-1,3,7,11-tridecatetraene (TMTT) are widespread constituents of flower fragrances. These homoterpenes are released from the foliage of many plant species following herbivore damage. These compounds are part of the arsenal used in plant tritrophic 'indirect defense', which uses the volatile compounds to attract predators of the herbivores and help them locate their prey so that they do less damage to the host plants [PMID 10517823, 16723271]. It has been suggested that DMNT might be stored as a β-glucoside of its sesquiterpenoid precursor (3S,6E)-nerolidol and is cleaved by a β-glucosidase contained in the regurgitant of the feeding insect. DMNT would then be generated by an oxidative degradation as exemplified in this pathway. Synthesis of sesquiterpenes occurs in the cytosol, however, several studies have shown that the isoprene units of DMNT originate both from the cytosolic mevalonate pathway I and the plastidic methylerythritol phosphate pathway [PMID 15796607, 16580034]. About This Pathway The FPP isoprenoid precursor to this pathway is first acted on by a terpene synthase to form nerolidol. Two different enantiomers may be formed. Different plant species have been observed to contain one or both of these enantiomers (see refs in ) and plant enzymes that produce both the R-enantiomer [PMID 12481088] and the S-enantiomer [PMID 10805454, 10482672] have been experimentally identified. The next step in the pathway is an oxidative degradation. This was long hypothesized to occur through the activity of a cytochrome p450 monooxygenase, but experimental proof was lacking until an Arabidopsis p450 enzyme, CYP82G1, was discovered that can catalyze the formation of DMNT from (3S,6E)-nerolidol when expressed in yeast [PMID 21088219]. CYP82G1 is unlikely to perform this function in planta because Arabidopsis thaliana col does not appear to have a nerolidol synthase. However, several potential orthologs of this enzyme in DMNT-producing species may be good candidates to test for DMNT synthase activty. For example, poplar produces DMNT [PMID 14756770] and has a member of the CYP82 family of enzymes, CYP82L2 with 53% amino acid identity to CYP82G1[PMID 21088219]. Although CYP82G1 acted on the (3S,6E)-nerolidol and a number of other plant species, such as Phaseolus lunatus (lima bean), exclusively act on the S-enantiomer, a broad survey of plants revealed that there are examples of species where both enantiomers can be used. And a direct test revealed that the R-enantiomer can be taken up and used by maize to produce DMNT [PMID 12481088]. Although there is now firm evidence that a cytochrome p450 enzyme can catalyze the formation of DMNT the exact mechanism of enzyme action is still being investigated. For instance, it is possible that CYP82G1 may promote the direct transformation of (3S,6E)-nerolidol to DMNT with the concomittant release of but-1-en-3-one as depicted in this pathway diagram. However, this reaction is labeled a "hypothetical" because this has not been experimentally verified. Interestingly, the formation of but-1-en-3-one has not been detected in reactions using an analogous compound TMTT when CYP82G1 is expressed in yeast (see TMTT biosynthesis)[PMID 21088219]. The authors state that but-1-en-3-one may not be detected because of its high chemical reactivity. However, it is also possible that a two-step conversion may occur that includes the formation of intermediate C-13 compound (E)-geranylacetone. This compound has been detected to exist in numerous plant species such as apple and Eucalyptus falcata [PMID 20860027, 20658674]. Several researchers have examined this (3S,6E)-nerolidol to DMNT chemical conversion in different plants ( and see refs in [PMID 21088219]), but further work will be required to clarify the exact manner in which the final step of this pathway is executed.
